A KEGG organism pathway
Organism: Nisaea acidiphila (Prokaryotes > Bacteria > Alphaproteobacteria > Nisaea)
The steps and any description are KEGG's general ones. This genome's genes are matched to them by orthology.

[Reaction sequence 1]
(1) Acetyl-[acyl-carrier protein] + Malonyl-[acyl-carrier protein] => Acetoacetyl-[acp]. Acetyl-[acyl-carrier protein] + Malonyl-[acyl-carrier protein] <=> Acetoacetyl-[acp] + CO2 + Acyl-carrier protein (R04355, EC 2.3.1.179, 2.3.1.41). Catalysed by 3-oxoacyl-[acyl-carrier-protein] synthase I: fabB (NUH88_10475); 3-oxoacyl-[acyl-carrier-protein] synthase II: fabF (NUH88_16785), fabF (NUH88_18540).
(2) Acetoacetyl-[acp] <=> (3R)-3-Hydroxybutanoyl-[acyl-carrier protein]. (3R)-3-Hydroxybutanoyl-[acyl-carrier protein] + NADP+ <=> Acetoacetyl-[acp] + NADPH + H+ (R04533, EC 1.1.1.100). Catalysed by 3-oxoacyl-[acyl-carrier protein] reductase: NUH88_04420, NUH88_10940, fabG (NUH88_18530), NUH88_19675.
(3) (3R)-3-Hydroxybutanoyl-[acyl-carrier protein] <=> But-2-enoyl-[acyl-carrier protein]. (3R)-3-Hydroxybutanoyl-[acyl-carrier protein] <=> But-2-enoyl-[acyl-carrier protein] + H2O (R04428, EC 4.2.1.59). Catalysed by 3-hydroxyacyl-[acyl-carrier protein] dehydratase / trans-2-decenoyl-[acyl-carrier protein] isomerase: fabA (NUH88_10470); 3-hydroxyacyl-[acyl-carrier-protein] dehydratase: fabZ (NUH88_01435).
(4) But-2-enoyl-[acyl-carrier protein] <=> Butyryl-[acp]. Butyryl-[acp] + NAD+ <=> But-2-enoyl-[acyl-carrier protein] + NADH + H+ (R04429, EC 1.3.1.9). Catalysed by enoyl-[acyl-carrier protein] reductase I: fabI (NUH88_03060), fabI (NUH88_07380), NUH88_10480. Alternatively: Butyryl-[acp] + NADP+ <=> But-2-enoyl-[acyl-carrier protein] + NADPH + H+ (R04430, EC 1.3.1.10). Catalysed by enoyl-[acyl-carrier protein] reductase I: fabI, NUH88_10480.
(5) Butyryl-[acp] + Malonyl-[acyl-carrier protein] => 3-Oxohexanoyl-[acp]. Butyryl-[acp] + Malonyl-[acyl-carrier protein] <=> 3-Oxohexanoyl-[acp] + CO2 + Acyl-carrier protein (R04952, EC 2.3.1.179, 2.3.1.41). Catalysed by 3-oxoacyl-[acyl-carrier-protein] synthase I: fabB; 3-oxoacyl-[acyl-carrier-protein] synthase II: fabF.
(6) 3-Oxohexanoyl-[acp] <=> (3R)-3-Hydroxyhexanoyl-[acyl-carrier protein]. (3R)-3-Hydroxyhexanoyl-[acyl-carrier protein] + NADP+ <=> 3-Oxohexanoyl-[acp] + NADPH + H+ (R04953, EC 1.1.1.100). Catalysed by 3-oxoacyl-[acyl-carrier protein] reductase: NUH88_04420, NUH88_10940, fabG, NUH88_19675.
(7) (3R)-3-Hydroxyhexanoyl-[acyl-carrier protein] <=> trans-Hex-2-enoyl-[acp]. (3R)-3-Hydroxyhexanoyl-[acyl-carrier protein] <=> trans-Hex-2-enoyl-[acp] + H2O (R04954, EC 4.2.1.59). Catalysed by 3-hydroxyacyl-[acyl-carrier protein] dehydratase / trans-2-decenoyl-[acyl-carrier protein] isomerase: fabA; 3-hydroxyacyl-[acyl-carrier-protein] dehydratase: fabZ.
(8) trans-Hex-2-enoyl-[acp] <=> Hexanoyl-[acp]. Hexanoyl-[acp] + NAD+ <=> trans-Hex-2-enoyl-[acp] + NADH + H+ (R04955, EC 1.3.1.9). Catalysed by enoyl-[acyl-carrier protein] reductase I: fabI, NUH88_10480. Alternatively: Hexanoyl-[acp] + NADP+ <=> trans-Hex-2-enoyl-[acp] + NADPH + H+ (R04956, EC 1.3.1.10). Catalysed by enoyl-[acyl-carrier protein] reductase I: fabI, NUH88_10480.
(9) Hexanoyl-[acp] + Malonyl-[acyl-carrier protein] => 3-Oxooctanoyl-[acp]. Hexanoyl-[acp] + Malonyl-[acyl-carrier protein] <=> 3-Oxooctanoyl-[acp] + CO2 + Acyl-carrier protein (R04957, EC 2.3.1.179, 2.3.1.41). Catalysed by 3-oxoacyl-[acyl-carrier-protein] synthase I: fabB; 3-oxoacyl-[acyl-carrier-protein] synthase II: fabF.
(10) 3-Oxooctanoyl-[acp] <=> (3R)-3-Hydroxyoctanoyl-[acyl-carrier protein]. (3R)-3-Hydroxyoctanoyl-[acyl-carrier protein] + NADP+ <=> 3-Oxooctanoyl-[acp] + NADPH + H+ (R04536, EC 1.1.1.100). Catalysed by 3-oxoacyl-[acyl-carrier protein] reductase: NUH88_04420, NUH88_10940, fabG, NUH88_19675.
(11) (3R)-3-Hydroxyoctanoyl-[acyl-carrier protein] <=> trans-Oct-2-enoyl-[acp]. (3R)-3-Hydroxyoctanoyl-[acyl-carrier protein] <=> trans-Oct-2-enoyl-[acp] + H2O (R04537, EC 4.2.1.59). Catalysed by 3-hydroxyacyl-[acyl-carrier protein] dehydratase / trans-2-decenoyl-[acyl-carrier protein] isomerase: fabA; 3-hydroxyacyl-[acyl-carrier-protein] dehydratase: fabZ.
(12) trans-Oct-2-enoyl-[acp] <=> Octanoyl-[acp]. Octanoyl-[acp] + NAD+ <=> trans-Oct-2-enoyl-[acp] + NADH + H+ (R04958, EC 1.3.1.9). Catalysed by enoyl-[acyl-carrier protein] reductase I: fabI, NUH88_10480. Alternatively: Octanoyl-[acp] + NADP+ <=> trans-Oct-2-enoyl-[acp] + NADPH + H+ (R04959, EC 1.3.1.10). Catalysed by enoyl-[acyl-carrier protein] reductase I: fabI, NUH88_10480.
(13) Octanoyl-[acp] + Malonyl-[acyl-carrier protein] => 3-Oxodecanoyl-[acp]. Octanoyl-[acp] + Malonyl-[acyl-carrier protein] <=> 3-Oxodecanoyl-[acp] + CO2 + Acyl-carrier protein (R04960, EC 2.3.1.179, 2.3.1.41). Catalysed by 3-oxoacyl-[acyl-carrier-protein] synthase I: fabB; 3-oxoacyl-[acyl-carrier-protein] synthase II: fabF.
(14) 3-Oxodecanoyl-[acp] <=> (3R)-3-Hydroxydecanoyl-[acyl-carrier protein]. (3R)-3-Hydroxydecanoyl-[acyl-carrier protein] + NADP+ <=> 3-Oxodecanoyl-[acp] + NADPH (R04534, EC 1.1.1.100). Catalysed by 3-oxoacyl-[acyl-carrier protein] reductase: NUH88_04420, NUH88_10940, fabG, NUH88_19675.
(15) (3R)-3-Hydroxydecanoyl-[acyl-carrier protein] <=> trans-Dec-2-enoyl-[acp]. (3R)-3-Hydroxydecanoyl-[acyl-carrier protein] <=> trans-Dec-2-enoyl-[acp] + H2O (R04535, EC 4.2.1.59). Catalysed by 3-hydroxyacyl-[acyl-carrier protein] dehydratase / trans-2-decenoyl-[acyl-carrier protein] isomerase: fabA; 3-hydroxyacyl-[acyl-carrier-protein] dehydratase: fabZ.
(16) trans-Dec-2-enoyl-[acp] <=> Decanoyl-[acp]. Decanoyl-[acp] + NAD+ <=> trans-Dec-2-enoyl-[acp] + NADH + H+ (R04961, EC 1.3.1.9). Catalysed by enoyl-[acyl-carrier protein] reductase I: fabI, NUH88_10480. Alternatively: Decanoyl-[acp] + NADP+ <=> trans-Dec-2-enoyl-[acp] + NADPH + H+ (R04962, EC 1.3.1.10). Catalysed by enoyl-[acyl-carrier protein] reductase I: fabI, NUH88_10480.
(17) Decanoyl-[acp] + Malonyl-[acyl-carrier protein] => 3-Oxododecanoyl-[acp]. Decanoyl-[acp] + Malonyl-[acyl-carrier protein] <=> 3-Oxododecanoyl-[acp] + CO2 + Acyl-carrier protein (R04963, EC 2.3.1.179, 2.3.1.41). Catalysed by 3-oxoacyl-[acyl-carrier-protein] synthase I: fabB; 3-oxoacyl-[acyl-carrier-protein] synthase II: fabF.
(18) 3-Oxododecanoyl-[acp] <=> (3R)-3-Hydroxydodecanoyl-[acyl-carrier protein]. (3R)-3-Hydroxydodecanoyl-[acyl-carrier protein] + NADP+ <=> 3-Oxododecanoyl-[acp] + NADPH + H+ (R04964, EC 1.1.1.100). Catalysed by 3-oxoacyl-[acyl-carrier protein] reductase: NUH88_04420, NUH88_10940, fabG, NUH88_19675.
(19) (3R)-3-Hydroxydodecanoyl-[acyl-carrier protein] <=> trans-Dodec-2-enoyl-[acp]. (3R)-3-Hydroxydodecanoyl-[acyl-carrier protein] <=> trans-Dodec-2-enoyl-[acp] + H2O (R04965, EC 4.2.1.59). Catalysed by 3-hydroxyacyl-[acyl-carrier protein] dehydratase / trans-2-decenoyl-[acyl-carrier protein] isomerase: fabA; 3-hydroxyacyl-[acyl-carrier-protein] dehydratase: fabZ.
(20) trans-Dodec-2-enoyl-[acp] <=> Dodecanoyl-[acyl-carrier protein]. Dodecanoyl-[acyl-carrier protein] + NAD+ <=> trans-Dodec-2-enoyl-[acp] + NADH + H+ (R04724, EC 1.3.1.9). Catalysed by enoyl-[acyl-carrier protein] reductase I: fabI, NUH88_10480. Alternatively: Dodecanoyl-[acyl-carrier protein] + NADP+ <=> trans-Dodec-2-enoyl-[acp] + NADPH + H+ (R04725, EC 1.3.1.10). Catalysed by enoyl-[acyl-carrier protein] reductase I: fabI, NUH88_10480.
(21) Dodecanoyl-[acyl-carrier protein] + Malonyl-[acyl-carrier protein] => 3-Oxotetradecanoyl-[acp]. Dodecanoyl-[acyl-carrier protein] + Malonyl-[acyl-carrier protein] <=> 3-Oxotetradecanoyl-[acp] + CO2 + Acyl-carrier protein (R04726, EC 2.3.1.179, 2.3.1.41). Catalysed by 3-oxoacyl-[acyl-carrier-protein] synthase I: fabB; 3-oxoacyl-[acyl-carrier-protein] synthase II: fabF.
(22) 3-Oxotetradecanoyl-[acp] <=> (3R)-3-Hydroxytetradecanoyl-[acyl-carrier protein]. (3R)-3-Hydroxytetradecanoyl-[acyl-carrier protein] + NADP+ <=> 3-Oxotetradecanoyl-[acp] + NADPH + H+ (R04566, EC 1.1.1.100). Catalysed by 3-oxoacyl-[acyl-carrier protein] reductase: NUH88_04420, NUH88_10940, fabG, NUH88_19675.
(23) (3R)-3-Hydroxytetradecanoyl-[acyl-carrier protein] <=> trans-Tetradec-2-enoyl-[acp]. (3R)-3-Hydroxytetradecanoyl-[acyl-carrier protein] <=> trans-Tetradec-2-enoyl-[acp] + H2O (R04568, EC 4.2.1.59). Catalysed by 3-hydroxyacyl-[acyl-carrier protein] dehydratase / trans-2-decenoyl-[acyl-carrier protein] isomerase: fabA; 3-hydroxyacyl-[acyl-carrier-protein] dehydratase: fabZ.
(24) trans-Tetradec-2-enoyl-[acp] <=> Tetradecanoyl-[acp]. Tetradecanoyl-[acp] + NAD+ <=> trans-Tetradec-2-enoyl-[acp] + NADH + H+ (R04966, EC 1.3.1.9). Catalysed by enoyl-[acyl-carrier protein] reductase I: fabI, NUH88_10480. Alternatively: Tetradecanoyl-[acp] + NADP+ <=> trans-Tetradec-2-enoyl-[acp] + NADPH + H+ (R04967, EC 1.3.1.10). Catalysed by enoyl-[acyl-carrier protein] reductase I: fabI, NUH88_10480.
(25) Tetradecanoyl-[acp] + Malonyl-[acyl-carrier protein] => 3-Oxohexadecanoyl-[acp]. Tetradecanoyl-[acp] + Malonyl-[acyl-carrier protein] <=> 3-Oxohexadecanoyl-[acp] + CO2 + Acyl-carrier protein (R04968, EC 2.3.1.179, 2.3.1.41). Catalysed by 3-oxoacyl-[acyl-carrier-protein] synthase I: fabB; 3-oxoacyl-[acyl-carrier-protein] synthase II: fabF.
(26) 3-Oxohexadecanoyl-[acp] <=> (3R)-3-Hydroxypalmitoyl-[acyl-carrier protein]. (3R)-3-Hydroxypalmitoyl-[acyl-carrier protein] + NADP+ <=> 3-Oxohexadecanoyl-[acp] + NADPH + H+ (R04543, EC 1.1.1.100). Catalysed by 3-oxoacyl-[acyl-carrier protein] reductase: NUH88_04420, NUH88_10940, fabG, NUH88_19675.
(27) (3R)-3-Hydroxypalmitoyl-[acyl-carrier protein] <=> trans-Hexadec-2-enoyl-[acp]. (3R)-3-Hydroxypalmitoyl-[acyl-carrier protein] <=> trans-Hexadec-2-enoyl-[acp] + H2O (R04544, EC 4.2.1.59). Catalysed by 3-hydroxyacyl-[acyl-carrier protein] dehydratase / trans-2-decenoyl-[acyl-carrier protein] isomerase: fabA; 3-hydroxyacyl-[acyl-carrier-protein] dehydratase: fabZ.
(28) trans-Hexadec-2-enoyl-[acp] <=> Hexadecanoyl-[acp]. Hexadecanoyl-[acp] + NAD+ <=> trans-Hexadec-2-enoyl-[acp] + NADH + H+ (R04969, EC 1.3.1.9). Catalysed by enoyl-[acyl-carrier protein] reductase I: fabI, NUH88_10480. Alternatively: Hexadecanoyl-[acp] + NADP+ <=> trans-Hexadec-2-enoyl-[acp] + NADPH + H+ (R04970, EC 1.3.1.10). Catalysed by enoyl-[acyl-carrier protein] reductase I: fabI, NUH88_10480.

[Reaction sequence 2 (genes listed for only part of it)]
(1) Acetyl-CoA <=> Malonyl-CoA. ATP + Acetyl-CoA + HCO3- <=> ADP + Orthophosphate + Malonyl-CoA (R00742, EC 6.4.1.2). Catalysed by acetyl-CoA carboxylase, biotin carboxylase subunit: accC (NUH88_17405); acetyl-CoA carboxylase carboxyl transferase subunit alpha: NUH88_08280; acetyl-CoA carboxylase carboxyl transferase subunit beta: accD (NUH88_08735); acetyl-CoA carboxylase biotin carboxyl carrier protein: accB (NUH88_17410).
(2) Malonyl-CoA => Malonyl-[acyl-carrier protein]. Malonyl-CoA + Acyl-carrier protein <=> CoA + Malonyl-[acyl-carrier protein] (R01626, EC 2.3.1.39). Catalysed by [acyl-carrier-protein] S-malonyltransferase: fabD (NUH88_18525).
(3) From the substrate of step 1: Acetyl-CoA => Acetyl-[acyl-carrier protein]. Reaction R01624. No gene is listed for this step.
(4) Acetyl-[acyl-carrier protein] + Malonyl-[acyl-carrier protein] => Acetoacetyl-[acp]. Reaction R04355 (fabB, fabF), as in step 1 of reaction sequence 1.
  Alternative to steps 3-4: Acetyl-CoA + Malonyl-[acyl-carrier protein] => Acetoacetyl-[acp]. Acetyl-CoA + Malonyl-[acyl-carrier protein] <=> Acetoacetyl-[acp] + CoA + CO2 (R10707, EC 2.3.1.180). Catalysed by 3-oxoacyl-[acyl-carrier-protein] synthase III: NUH88_00660.

[Further reactions]
  Hexadecanoic acid => Palmitoyl-CoA. ATP + Hexadecanoic acid + CoA <=> AMP + Palmitoyl-CoA + Diphosphate (R01280, EC 6.2.1.3). Catalysed by long-chain-fatty-acid---CoA ligase: NUH88_04720, NUH88_20025.
  Acyl-[acyl-carrier protein] + Malonyl-[acyl-carrier protein] => 3-Oxoacyl-[acyl-carrier protein]. Acyl-[acyl-carrier protein] + Malonyl-[acyl-carrier protein] <=> 3-Oxoacyl-[acyl-carrier protein] + CO2 + Acyl-carrier protein (R02768, EC 2.3.1.179, 2.3.1.41). Catalysed by 3-oxoacyl-[acyl-carrier-protein] synthase I: fabB; 3-oxoacyl-[acyl-carrier-protein] synthase II: fabF.
  3-Oxoacyl-[acyl-carrier protein] <=> (3R)-3-Hydroxyacyl-[acyl-carrier protein]. (3R)-3-Hydroxyacyl-[acyl-carrier protein] + NADP+ <=> 3-Oxoacyl-[acyl-carrier protein] + NADPH + H+ (R02767, EC 1.1.1.100). Catalysed by 3-oxoacyl-[acyl-carrier protein] reductase: NUH88_04420, NUH88_10940, fabG, NUH88_19675.
  (3R)-3-Hydroxyacyl-[acyl-carrier protein] <=> trans-2,3-Dehydroacyl-[acyl-carrier protein]. (3R)-3-Hydroxyacyl-[acyl-carrier protein] <=> trans-2,3-Dehydroacyl-[acyl-carrier protein] + H2O (R10208, EC 4.2.1.59). Catalysed by 3-hydroxyacyl-[acyl-carrier protein] dehydratase / trans-2-decenoyl-[acyl-carrier protein] isomerase: fabA; 3-hydroxyacyl-[acyl-carrier-protein] dehydratase: fabZ.
  trans-2,3-Dehydroacyl-[acyl-carrier protein] <=> Acyl-[acyl-carrier protein]. Acyl-[acyl-carrier protein] + NAD+ <=> trans-2,3-Dehydroacyl-[acyl-carrier protein] + NADH + H+ (R01403, EC 1.3.1.9). Catalysed by enoyl-[acyl-carrier protein] reductase I: fabI, NUH88_10480.
  trans-2,3-Dehydroacyl-[acyl-carrier protein] <=> Acyl-[acyl-carrier protein]. Acyl-[acyl-carrier protein] + NADP+ <=> trans-2,3-Dehydroacyl-[acyl-carrier protein] + NADPH + H+ (R01404, EC 1.3.1.10). Catalysed by enoyl-[acyl-carrier protein] reductase I: fabI, NUH88_10480.
  Hexadecanoyl-[acp] + Malonyl-[acyl-carrier protein] => 3-Oxostearoyl-[acp]. Hexadecanoyl-[acp] + Malonyl-[acyl-carrier protein] <=> 3-Oxostearoyl-[acp] + Acyl-carrier protein + CO2 (R07762, EC 2.3.1.179, 2.3.1.41). Catalysed by 3-oxoacyl-[acyl-carrier-protein] synthase I: fabB; 3-oxoacyl-[acyl-carrier-protein] synthase II: fabF.
  3-Oxostearoyl-[acp] <=> (3R)-3-Hydroxyoctadecanoyl-[acyl-carrier protein]. 3-Oxostearoyl-[acp] + NADPH + H+ <=> (3R)-3-Hydroxyoctadecanoyl-[acyl-carrier protein] + NADP+ (R07763, EC 1.1.1.100). Catalysed by 3-oxoacyl-[acyl-carrier protein] reductase: NUH88_04420, NUH88_10940, fabG, NUH88_19675.
  (3R)-3-Hydroxyoctadecanoyl-[acyl-carrier protein] <=> (2E)-Octadecenoyl-[acp]. (3R)-3-Hydroxyoctadecanoyl-[acyl-carrier protein] <=> (2E)-Octadecenoyl-[acp] + H2O (R07764, EC 2.3.1.-, 4.2.1.-). Catalysed by 3-hydroxyacyl-[acyl-carrier-protein] dehydratase: fabZ.
  (2E)-Octadecenoyl-[acp] <=> Octadecanoyl-[acyl-carrier protein]. (2E)-Octadecenoyl-[acp] + NADH + H+ <=> Octadecanoyl-[acyl-carrier protein] + NAD+ (R07765, EC 1.3.1.9). Catalysed by enoyl-[acyl-carrier protein] reductase I: fabI, NUH88_10480.
  trans-Dec-2-enoyl-[acp] <=> cis-Dec-3-enoyl-[acp] (R07639, EC 5.3.3.14). Catalysed by 3-hydroxyacyl-[acyl-carrier protein] dehydratase / trans-2-decenoyl-[acyl-carrier protein] isomerase: fabA.
  Long-chain fatty acid => Long-chain acyl-CoA. ATP + Long-chain fatty acid + CoA <=> AMP + Diphosphate + Long-chain acyl-CoA (R00390, EC 6.2.1.3). Catalysed by long-chain-fatty-acid---CoA ligase: NUH88_04720, NUH88_20025.

[Other genes on the map]
  NUH88_18535: acyl carrier protein [K02078]

The pathway described above: Fatty acid biosynthesis - Nisaea acidiphila
KEGG pathway naci00061
Class: Metabolism > Lipid metabolism

[Modules complete in this genome]
  beta-Oxidation, acyl-CoA synthesis (M00086)
  Fatty acid biosynthesis, initiation (M00082)
  Fatty acid biosynthesis, elongation (M00083)
